Folate biosynthesis - Rhinolophus hipposideros (lesser horseshoe bat)
KEGG pathway rhii00790
Organism: Rhinolophus hipposideros (lesser horseshoe bat) (Eukaryotes > Animals > Mammals > Chiroptera)
The steps and any description are KEGG's general ones. This genome's genes are matched to them by orthology.
Only part of this genome's gene assignments is listed here.
Class: Metabolism > Metabolism of cofactors and vitamins

## Reactions
- Dihydrofolate <=> Tetrahydrofolate. Tetrahydrofolate + NAD+ <=> Dihydrofolate + NADH + H+ (R00936, EC 1.5.1.3). Catalysed by dihydrofolate reductase: DHFR (308499447).
- Dihydrofolate <=> Tetrahydrofolate. Tetrahydrofolate + NADP+ <=> Dihydrofolate + NADPH + H+ (R00939, EC 1.5.1.3). Catalysed by dihydrofolate reductase: DHFR.
- 6-Pyruvoyltetrahydropterin => Tetrahydrobiopterin. Tetrahydrobiopterin + 2 NADP+ <=> 6-Pyruvoyltetrahydropterin + 2 NADPH + 2 H+ (R08208, EC 1.1.1.153). Catalysed by sepiapterin reductase: SPR (308506309).
- Precursor Z => Molybdopterin. Precursor Z + 2 Thiocarboxy-[sulfur-carrier protein] <=> Molybdopterin + 2 Sulfur-carrier protein (R09395, EC 2.8.1.12). Catalysed by molybdopterin synthase catalytic subunit: MOCS2 (308499633).
- Dihydrofolate <=> Folate. Dihydrofolate + NAD+ <=> Folate + NADH + H+ (R02235, EC 1.5.1.3). Catalysed by dihydrofolate reductase: DHFR.
- Folate => Tetrahydrofolate. Tetrahydrofolate + 2 NAD+ <=> Folate + 2 NADH + 2 H+ (R00937, EC 1.5.1.3). Catalysed by dihydrofolate reductase: DHFR.
- Folate => Tetrahydrofolate. Tetrahydrofolate + 2 NADP+ <=> Folate + 2 NADPH + 2 H+ (R00940, EC 1.5.1.3). Catalysed by dihydrofolate reductase: DHFR.
- Dihydrofolate <=> Folate. Dihydrofolate + NADP+ <=> Folate + NADPH + H+ (R02236, EC 1.5.1.3). Catalysed by dihydrofolate reductase: DHFR.
- 6-Pyruvoyltetrahydropterin => 6-Lactoyl-5,6,7,8-tetrahydropterin. 6-Lactoyl-5,6,7,8-tetrahydropterin + NADP+ <=> 6-Pyruvoyltetrahydropterin + NADPH + H+ (R04285, EC 1.1.1.21). Catalysed by aldehyde reductase: AKR1B1 (308492726).
- 6-Lactoyl-5,6,7,8-tetrahydropterin => Tetrahydrobiopterin. Tetrahydrobiopterin + NADP+ <=> 6-Lactoyl-5,6,7,8-tetrahydropterin + NADPH + H+ (R01813, EC 1.1.1.153). Catalysed by sepiapterin reductase: SPR.
- Dihydrobiopterin <=> Tetrahydrobiopterin. Dihydrobiopterin + NADH + H+ <=> Tetrahydrobiopterin + NAD+ (R01793, EC 1.5.1.34). Catalysed by dihydropteridine reductase: QDPR (308497413).
- Dihydrobiopterin <=> Tetrahydrobiopterin. Dihydrobiopterin + NADPH + H+ <=> Tetrahydrobiopterin + NADP+ (R01794, EC 1.5.1.34). Catalysed by dihydropteridine reductase: QDPR.
- 7,8-Dihydrobiopterin => Tetrahydrobiopterin. Tetrahydrobiopterin + NADP+ <=> 7,8-Dihydrobiopterin + NADPH + H+ (R11765, EC 1.5.1.3). Catalysed by dihydrofolate reductase: DHFR.
- Sepiapterin => 7,8-Dihydrobiopterin. 7,8-Dihydrobiopterin + NADP+ <=> Sepiapterin + NADPH + H+ (R02975, EC 1.1.1.153). Catalysed by sepiapterin reductase: SPR.
- 6-Pyruvoyltetrahydropterin => 6-(1'-Hydroxy-2'-oxopropyl)-tetrahydropterin. 6-(1'-Hydroxy-2'-oxopropyl)-tetrahydropterin + NADP+ <=> 6-Pyruvoyltetrahydropterin + NADPH + H+ (R11763, EC 1.1.1.153). Catalysed by sepiapterin reductase: SPR.
- 6-(1'-Hydroxy-2'-oxopropyl)-tetrahydropterin => Tetrahydrobiopterin. Tetrahydrobiopterin + NADP+ <=> 6-(1'-Hydroxy-2'-oxopropyl)-tetrahydropterin + NADPH + H+ (R11764, EC 1.1.1.21). Catalysed by aldehyde reductase: AKR1B1.
- Molybdoenzyme molybdenum cofactor => Thio-molybdenum cofactor. Molybdoenzyme molybdenum cofactor + L-Cysteine + Reduced acceptor + H+ <=> Thio-molybdenum cofactor + L-Alanine + H2O + Acceptor (R11583, EC 2.8.1.9). Catalysed by molybdenum cofactor sulfurtransferase: MOCOS (308509781).
- THF-polyglutamate => Tetrahydrofolate. THF-polyglutamate + (n-1) H2O <=> Tetrahydrofolate + (n-1) L-Glutamate (R04242, EC 3.4.19.9). Catalysed by gamma-glutamyl hydrolase: GGH (308506731).
